thiosulfate disproportionation IV (rhodanese)

Organism: Volvox carteri
Source: VcarteriCyc enzyme list, placed on PMN pathways by enzyme name (computationally predicted pathway/genome database)

Identifier: PWY-5350
Pathway class: Thiosulfate Disproportionation
Evidence in the reference record: experimental

Summary (from the reference record of this pathway):
Cyanide may be produced in plants during a number of biochemical processes including cyanogenic glucoside degradation and ethylene biosynthesis I (plants) (rev in ). Cyanide is quite toxic and plants need mechanisms to protect themselves from this compound. β-cyanoalanine synthases appear to play a primary role in cyanide detoxification in plants (shown in the cyanide degradation pathway), however, other mechansims, such as the thiosulfanate disproportionation depicted in this pathway, may also be part of the cyanide detoxification process. Although the majority of cyanide may be actively metabolised by plants, cyanide may also contribute to the regulation of several plant processes such as ethylene biosynthesis, nitrate assimiliation, and seed germination. Arabidopsis plants have been shown to have thiosulfate sulfurtransferase activity that increases during the 5th and 6th week of the plant growth period [PMID 17408957]. Several sulfurtransferase enzymes have been shown to accept thiosulfate as a substrate in vitro, including ST1 (3-mercaptopyruvate sulfurtransferase), ST2 (3-mercaptopyruvate sulfurtransferase), and ST16 (sulfurtransferase), however, based on their low activity with this substrate, these are not good candidates for participating in this pathway in vivo [PMID 12482606, 10951223]. However, STR18 shows a high degree of activity in vitro [PMID 12482606] and its expression levels are only detectable in 5 and 6 week-old plants, closely matching the rise in thiosulfate sulfurtransferase activity observed in mature plants [PMID 17408957].

Reactions in order:
1. thiosulfate + hydrogen cyanide => 2 H+ + sulfite + thiocyanate (EC 2.8.1.1; THIOSULFATE-SULFURTRANSFERASE-RXN; location: periplasm (sensu Gram-negative Bacteria), cytosol)
   enzyme: thiosulfate sulfurtransferase, encoded by Vocar.0026s0084, Vocar.0007s0112, Vocar.0001s1612, Vocar.0024s0175

Genes (4): Vocar.0026s0084, Vocar.0007s0112, Vocar.0001s1612, Vocar.0024s0175
